pentose phosphate pathway (non-oxidative branch)

Organism: Catharanthus roseus
Source: CroseusCyc enzyme list, placed on PMN pathways by enzyme name (computationally predicted pathway/genome database)

Identifier: NONOXIPENT-PWY
Pathway class: Pentose Phosphate Pathways
Part of: pentose phosphate pathway
Linked pathways: D-ribulose 5-phosphate -> pentose phosphate pathway (oxidative branch) I
Evidence in the reference record: experimental

Summary (from the reference record of this pathway):
General Information: The pentose phosphate pathway is an alternative way of oxidizing glucose. This oxidation is coupled with NADPH synthesis. The pathway has two primary reaction sequences: the pentose phosphate pathway (oxidative branch) I and the pentose phosphate pathway (non-oxidative branch). In the former, β-D-glucose 6-phosphate is oxidized to D-ribulose 5-phosphate; this step is the source of reducing equivalents for biosynthesis reactions in the shape of NADPH. The subsequent non-oxidative portion (the branch represented here) represents a series of transaldolase and transketolase reactions, in which D-ribulose 5-phosphate is converted into β-D-fructofuranose 6-phosphate and D-glyceraldehyde 3-phosphate. As a result this pathway is a source of reducing power and is also important for the conversion of hexoses to pentoses. This pathway is usually understood to be cytosolic. However, it was shown in spinach that the complete set of pentose phosphate pathway enzymes could be found in the chloroplasts of leaf cells, whereas only enzymes covering the first two steps of the pathway could be found in the cytosol [PMID 12228497]. Additional information on the pathway and its enzymatic regulation can be found in.

Reactions in order:
1. D-ribulose 5-phosphate <=> D-xylulose 5-phosphate (EC 5.1.3.1; RIBULP3EPIM-RXN)
   enzyme: ribulose-phosphate 3-epimerase, encoded by CRO_134109, CRO_106144
2. D-ribulose 5-phosphate <=> D-ribose 5-phosphate (EC 5.3.1.6; RIB5PISOM-RXN)
   enzyme: ribose-5-phosphate isomerase, encoded by CRO_132143, CRO_140853, CRO_121930
3. D-ribose 5-phosphate + D-xylulose 5-phosphate <=> D-sedoheptulose 7-phosphate + D-glyceraldehyde 3-phosphate (EC 2.2.1.1; 1TRANSKETO-RXN)
   enzyme: transketolase, encoded by CRO_126855, CRO_110038
   follows step 1
4. D-sedoheptulose 7-phosphate + D-glyceraldehyde 3-phosphate <=> β-D-fructofuranose 6-phosphate + D-erythrose 4-phosphate (EC 2.2.1.2; TRANSALDOL-RXN)
   no enzyme is linked to this step in the database
5. D-erythrose 4-phosphate + D-xylulose 5-phosphate <=> β-D-fructofuranose 6-phosphate + D-glyceraldehyde 3-phosphate (EC 2.2.1.1; 2TRANSKETO-RXN)
   enzyme: transketolase, encoded by CRO_126855, CRO_110038

Genes (7): CRO_134109, CRO_106144, CRO_132143, CRO_140853, CRO_121930, CRO_126855, CRO_110038
